# Protein homeostasis > ubiquitin-proteasome system > membrane-associated protein degradation > chloroplast-associated protein degradation (CHLORAD)

Organism: Elaeis guineensis
Source: MapMan bin assignment (PLAZA 5.0)

Protein homeostasis > ubiquitin-proteasome system > membrane-associated protein degradation > chloroplast-associated protein degradation (CHLORAD) > E3 ubiquitin protein ligase (SP1) (1):
p5.00_sc00067_p0005

Protein homeostasis > ubiquitin-proteasome system > membrane-associated protein degradation > chloroplast-associated protein degradation (CHLORAD) > protein retrotranslocase (SP2) (1):
p5.00_sc00026_p0080

Identifier: 19.2.4.3
Parent bin: Protein homeostasis > ubiquitin-proteasome system > membrane-associated protein degradation
Child terms with annotated genes: Protein homeostasis > ubiquitin-proteasome system > membrane-associated protein degradation > chloroplast-associated protein degradation (CHLORAD) > E3 ubiquitin protein ligase (SP1) (1); Protein homeostasis > ubiquitin-proteasome system > membrane-associated protein degradation > chloroplast-associated protein degradation (CHLORAD) > protein retrotranslocase (SP2) (1)
